A KEGG organism pathway
Organism: Sphaerobacter thermophilus (Prokaryotes > Bacteria > Thermomicrobiota > Sphaerobacter)
Derived from the reference map by orthology, which does not show that the pathway is active here.

## Reaction sequence 1
(1) IMP => Xanthosine 5'-phosphate. IMP + NAD+ + H2O <=> Xanthosine 5'-phosphate + NADH + H+ (R01130, EC 1.1.1.205). Catalysed by IMP dehydrogenase: Sthe_2465.
(2) Xanthosine 5'-phosphate => GMP. ATP + Xanthosine 5'-phosphate + Ammonia <=> AMP + Diphosphate + GMP (R01230, EC 6.3.5.2). Catalysed by GMP synthase (glutamine-hydrolysing): Sthe_1364. Alternatively: ATP + Xanthosine 5'-phosphate + L-Glutamine + H2O <=> AMP + Diphosphate + GMP + L-Glutamate (R01231, EC 6.3.5.2). Catalysed by GMP synthase (glutamine-hydrolysing): Sthe_1364.
(3) GMP <=> GDP. ATP + GMP <=> ADP + GDP (R00332, EC 2.7.4.8). Catalysed by guanylate kinase: Sthe_0381.
(4) GDP <=> GTP. ATP + GDP <=> ADP + GTP (R00330, EC 2.7.4.6). Catalysed by nucleoside-diphosphate kinase: Sthe_2335.

## Reaction sequence 2
(1) IMP => N6-(1,2-Dicarboxyethyl)-AMP. GTP + IMP + L-Aspartate <=> GDP + Orthophosphate + N6-(1,2-Dicarboxyethyl)-AMP (R01135, EC 6.3.4.4). Catalysed by adenylosuccinate synthase: Sthe_1710.
(2) N6-(1,2-Dicarboxyethyl)-AMP => AMP. N6-(1,2-Dicarboxyethyl)-AMP <=> Fumarate + AMP (R01083, EC 4.3.2.2). Catalysed by adenylosuccinate lyase: Sthe_1293.
(3) AMP <=> ADP. ATP + AMP <=> 2 ADP (R00127, EC 2.7.4.3). Catalysed by adenylate kinase: Sthe_1057.
(4) ADP <=> ATP. ATP + NDP <=> ADP + Nucleoside triphosphate (R00331, EC 2.7.4.6). Catalysed by nucleoside-diphosphate kinase: Sthe_2335.

## Reaction sequence 3 (genes listed for only part of it)
(1) 5-Phospho-alpha-D-ribose 1-diphosphate + L-Glutamine => 5-Phosphoribosylamine. 5-Phosphoribosylamine + Diphosphate + L-Glutamate <=> L-Glutamine + 5-Phospho-alpha-D-ribose 1-diphosphate + H2O (R01072, EC 2.4.2.14). Catalysed by amidophosphoribosyltransferase: Sthe_1288.
(2) 5-Phosphoribosylamine => 5'-Phosphoribosylglycinamide. ATP + 5-Phosphoribosylamine + Glycine <=> ADP + Orthophosphate + 5'-Phosphoribosylglycinamide (R04144, EC 6.3.4.13). Catalysed by phosphoribosylamine---glycine ligase: Sthe_1365.
(3) 5'-Phosphoribosylglycinamide => 5'-Phosphoribosyl-N-formylglycinamide. 10-Formyltetrahydrofolate + 5'-Phosphoribosylglycinamide <=> Tetrahydrofolate + 5'-Phosphoribosyl-N-formylglycinamide (R04325, EC 2.1.2.2). Catalysed by phosphoribosylglycinamide formyltransferase 1: Sthe_1363.
(4) 5'-Phosphoribosyl-N-formylglycinamide => 2-(Formamido)-N1-(5'-phosphoribosyl)acetamidine. ATP + 5'-Phosphoribosyl-N-formylglycinamide + L-Glutamine + H2O <=> ADP + Orthophosphate + 2-(Formamido)-N1-(5'-phosphoribosyl)acetamidine + L-Glutamate (R04463, EC 6.3.5.3). Catalysed by phosphoribosylformylglycinamidine synthase subunit PurS: Sthe_1291; phosphoribosylformylglycinamidine synthase subunit PurQ / glutaminase: Sthe_1290; phosphoribosylformylglycinamidine synthase subunit PurL: Sthe_1289.
(5) 2-(Formamido)-N1-(5'-phosphoribosyl)acetamidine => Aminoimidazole ribotide. ATP + 2-(Formamido)-N1-(5'-phosphoribosyl)acetamidine <=> ADP + Orthophosphate + Aminoimidazole ribotide (R04208, EC 6.3.3.1). Catalysed by phosphoribosylformylglycinamidine cyclo-ligase: Sthe_1566.
(6) Aminoimidazole ribotide => 5-Carboxyamino-1-(5-phospho-D-ribosyl)imidazole. Reaction R07404. No gene is listed for this step.
(7) 5-Carboxyamino-1-(5-phospho-D-ribosyl)imidazole <=> 1-(5-Phospho-D-ribosyl)-5-amino-4-imidazolecarboxylate (R07405, EC 5.4.99.18). Catalysed by 5-(carboxyamino)imidazole ribonucleotide mutase: Sthe_1820.
(8) 1-(5-Phospho-D-ribosyl)-5-amino-4-imidazolecarboxylate <=> 1-(5'-Phosphoribosyl)-5-amino-4-(N-succinocarboxamide)-imidazole. ATP + 1-(5-Phospho-D-ribosyl)-5-amino-4-imidazolecarboxylate + L-Aspartate <=> ADP + Orthophosphate + 1-(5'-Phosphoribosyl)-5-amino-4-(N-succinocarboxamide)-imidazole (R04591, EC 6.3.2.6). Catalysed by phosphoribosylaminoimidazole-succinocarboxamide synthase: Sthe_1292.
(9) 1-(5'-Phosphoribosyl)-5-amino-4-(N-succinocarboxamide)-imidazole <=> 1-(5'-Phosphoribosyl)-5-amino-4-imidazolecarboxamide. 1-(5'-Phosphoribosyl)-5-amino-4-(N-succinocarboxamide)-imidazole <=> Fumarate + 1-(5'-Phosphoribosyl)-5-amino-4-imidazolecarboxamide (R04559, EC 4.3.2.2). Catalysed by adenylosuccinate lyase: Sthe_1293.
(10) 1-(5'-Phosphoribosyl)-5-amino-4-imidazolecarboxamide => 1-(5'-Phosphoribosyl)-5-formamido-4-imidazolecarboxamide. 10-Formyltetrahydrofolate + 1-(5'-Phosphoribosyl)-5-amino-4-imidazolecarboxamide <=> Tetrahydrofolate + 1-(5'-Phosphoribosyl)-5-formamido-4-imidazolecarboxamide (R04560, EC 2.1.2.3). Catalysed by phosphoribosylaminoimidazolecarboxamide formyltransferase / IMP cyclohydrolase: Sthe_1572.
(11) 1-(5'-Phosphoribosyl)-5-formamido-4-imidazolecarboxamide <=> IMP. IMP + H2O <=> 1-(5'-Phosphoribosyl)-5-formamido-4-imidazolecarboxamide (R01127, EC 3.5.4.10). Catalysed by phosphoribosylaminoimidazolecarboxamide formyltransferase / IMP cyclohydrolase: Sthe_1572.

## Reaction sequence 4
(1) ADP => dADP. dADP + Thioredoxin disulfide + H2O <=> Thioredoxin + ADP (R02017, EC 1.17.4.1). Catalysed by ribonucleoside-diphosphate reductase alpha chain: Sthe_2363.
(2) dADP <=> dATP. ATP + dADP <=> ADP + dATP (R01137, EC 2.7.4.6). Catalysed by nucleoside-diphosphate kinase: Sthe_2335.
(3) New starting compound: GDP => dGDP. dGDP + Thioredoxin disulfide + H2O <=> GDP + Thioredoxin (R02019, EC 1.17.4.1). Catalysed by ribonucleoside-diphosphate reductase alpha chain: Sthe_2363.
(4) dGDP <=> dGTP. ATP + dGDP <=> ADP + dGTP (R01857, EC 2.7.4.6). Catalysed by nucleoside-diphosphate kinase: Sthe_2335.
(5) New starting compound: CDP => dCDP. dCDP + Thioredoxin disulfide + H2O <=> Thioredoxin + CDP (R02024, EC 1.17.4.1). Catalysed by ribonucleoside-diphosphate reductase alpha chain: Sthe_2363.
(6) dCDP => dCTP. ATP + dCDP <=> ADP + dCTP (R02326, EC 2.7.4.6). Catalysed by nucleoside-diphosphate kinase: Sthe_2335.
(7) New starting compound: UDP => dUDP. dUDP + Thioredoxin disulfide + H2O <=> Thioredoxin + UDP (R02018, EC 1.17.4.1). Catalysed by ribonucleoside-diphosphate reductase alpha chain: Sthe_2363.
(8) dUDP => dUTP. ATP + dUDP <=> ADP + dUTP (R02331, EC 2.7.4.6). Catalysed by nucleoside-diphosphate kinase: Sthe_2335.

## Reaction sequence 5 (genes listed for only part of it)
(1) AMP => IMP. Reaction R00181. No gene is listed for this step.
(2) IMP => Inosine. IMP + H2O <=> Inosine + Orthophosphate (R01126, EC 3.1.3.5). Catalysed by 5'-nucleotidase: Sthe_3012.
(3) From the substrate of step 1: AMP => Adenosine. AMP + H2O <=> Adenosine + Orthophosphate (R00183, EC 3.1.3.5). Catalysed by 5'-nucleotidase: Sthe_3012.
(4) Adenosine => Inosine. Adenosine + H2O <=> Inosine + Ammonia (R01560, EC 3.5.4.4). Catalysed by purine-nucleoside/S-methyl-5'-thioadenosine phosphorylase / adenosine deaminase: Sthe_1184.
(5) Inosine <=> Hypoxanthine. Inosine + Orthophosphate <=> Hypoxanthine + alpha-D-Ribose 1-phosphate (R01863, EC 2.4.2.1). Catalysed by purine-nucleoside phosphorylase: Sthe_0955; purine-nucleoside/S-methyl-5'-thioadenosine phosphorylase / adenosine deaminase: Sthe_1184.
(6) Hypoxanthine => Xanthine. Reaction R01768 or R01769. No gene is listed for this step.
(7) Xanthine => Urate. Reaction R02103 or R02107. No gene is listed for this step.

## Reaction sequence 6 (genes listed for only part of it)
(1) GMP => Guanosine. GMP + H2O <=> Guanosine + Orthophosphate (R01227, EC 3.1.3.5). Catalysed by 5'-nucleotidase: Sthe_3012.
(2) Guanosine <=> Guanine. Guanosine + Orthophosphate <=> Guanine + alpha-D-Ribose 1-phosphate (R02147, EC 2.4.2.1). Catalysed by purine-nucleoside phosphorylase: Sthe_0955; purine-nucleoside/S-methyl-5'-thioadenosine phosphorylase / adenosine deaminase: Sthe_1184.
(3) Guanine => Xanthine. Reaction R01676. No gene is listed for this step.
(4) Xanthine => Urate. Reaction R02103 or R02107. No gene is listed for this step.

## Further reactions
* D-Ribose 5-phosphate => 5-Phospho-alpha-D-ribose 1-diphosphate. ATP + D-Ribose 5-phosphate <=> AMP + 5-Phospho-alpha-D-ribose 1-diphosphate (R01049, EC 2.7.6.1). Catalysed by ribose-phosphate pyrophosphokinase: Sthe_0814, Sthe_2214.
* Adenine => Hypoxanthine. Adenine + H2O <=> Hypoxanthine + Ammonia (R01244, EC 3.5.4.2). Catalysed by adenine deaminase: Sthe_1378.
* Hypoxanthine => IMP. IMP + Diphosphate <=> Hypoxanthine + 5-Phospho-alpha-D-ribose 1-diphosphate (R01132, EC 2.4.2.8). Catalysed by hypoxanthine phosphoribosyltransferase: Sthe_0776, Sthe_3161.
* Adenine <=> Deoxyadenosine. Deoxyadenosine + Orthophosphate <=> Adenine + 2-Deoxy-D-ribose 1-phosphate (R02557, EC 2.4.2.1). Catalysed by purine-nucleoside phosphorylase: Sthe_0955.
* dAMP <=> dADP. ATP + dAMP <=> ADP + dADP (R01547, EC 2.7.4.3). Catalysed by adenylate kinase: Sthe_1057.
* dAMP <=> Deoxyadenosine. dAMP + H2O <=> Deoxyadenosine + Orthophosphate (R02088, EC 3.1.3.5). Catalysed by 5'-nucleotidase: Sthe_3012.
* Deoxyinosine <=> Hypoxanthine. Deoxyinosine + Orthophosphate <=> Hypoxanthine + 2-Deoxy-D-ribose 1-phosphate (R02748, EC 2.4.2.1). Catalysed by purine-nucleoside phosphorylase: Sthe_0955.
* Adenosine <=> Adenine. Adenosine + Orthophosphate <=> Adenine + alpha-D-Ribose 1-phosphate (R01561, EC 2.4.2.1). Catalysed by purine-nucleoside phosphorylase: Sthe_0955; purine-nucleoside/S-methyl-5'-thioadenosine phosphorylase / adenosine deaminase: Sthe_1184.
* Xanthine => Xanthosine 5'-phosphate. Xanthosine 5'-phosphate + Diphosphate <=> Xanthine + 5-Phospho-alpha-D-ribose 1-diphosphate (R02142, EC 2.4.2.8). Catalysed by hypoxanthine phosphoribosyltransferase: Sthe_0776, Sthe_3161.
* Xanthosine 5'-phosphate => Xanthosine. Xanthosine 5'-phosphate + H2O <=> Xanthosine + Orthophosphate (R02719, EC 3.1.3.5). Catalysed by 5'-nucleotidase: Sthe_3012.
* Xanthosine <=> Xanthine. Xanthosine + Orthophosphate <=> Xanthine + alpha-D-Ribose 1-phosphate (R02297, EC 2.4.2.1). Catalysed by purine-nucleoside phosphorylase: Sthe_0955.
* Allantoate => (S)-Ureidoglycine. Allantoate + H2O <=> (S)-Ureidoglycine + Ammonia + CO2 (R02423, EC 3.5.3.9). Catalysed by allantoate deiminase: Sthe_0187.
* ADP => P1,P4-Bis(5'-adenosyl)tetraphosphate. ADP + ATP <=> Orthophosphate + P1,P4-Bis(5'-adenosyl)tetraphosphate (R00126, EC 2.7.7.53). Catalysed by ATP adenylyltransferase: Sthe_2742.
* Guanine => GMP. GMP + Diphosphate <=> Guanine + 5-Phospho-alpha-D-ribose 1-diphosphate (R01229, EC 2.4.2.8). Catalysed by hypoxanthine phosphoribosyltransferase: Sthe_0776, Sthe_3161.
* dGTP => dGMP. dGTP + H2O <=> dGMP + Diphosphate (R01855, EC 3.6.1.-). Catalysed by XTP/dITP diphosphohydrolase: Sthe_1297.
* dGMP <=> Deoxyguanosine. dGMP + H2O <=> Deoxyguanosine + Orthophosphate (R01968, EC 3.1.3.5). Catalysed by 5'-nucleotidase: Sthe_3012.
* dGMP <=> dGDP. ATP + dGMP <=> ADP + dGDP (R02090, EC 2.7.4.8). Catalysed by guanylate kinase: Sthe_0381.
* N6-Succino-2-amino-2'-deoxyadenylate => dZMP. N6-Succino-2-amino-2'-deoxyadenylate <=> dZMP + Fumarate (R12851, EC 4.3.2.2). Catalysed by adenylosuccinate lyase: Sthe_1293.
* dZMP => dZDP. dZMP + ATP <=> dZDP + ADP (R12852, EC 2.7.4.8). Catalysed by guanylate kinase: Sthe_0381.
* dZDP => dZTP. dZDP + ATP <=> dZTP + ADP (R12853, EC 2.7.4.6). Catalysed by nucleoside-diphosphate kinase: Sthe_2335.
* Deoxyguanosine <=> Guanine. Deoxyguanosine + Orthophosphate <=> Guanine + 2-Deoxy-D-ribose 1-phosphate (R01969, EC 2.4.2.1). Catalysed by purine-nucleoside phosphorylase: Sthe_0955.
* dGTP => Deoxyguanosine. dGTP + H2O <=> Deoxyguanosine + Triphosphate (R01856, EC 3.1.5.1). Catalysed by dGTPase: Sthe_0415.
* GTP => Guanosine 3'-diphosphate 5'-triphosphate. ATP + GTP <=> AMP + Guanosine 3'-diphosphate 5'-triphosphate (R00429, EC 2.7.6.5). Catalysed by GTP diphosphokinase / guanosine-3',5'-bis(diphosphate) 3'-diphosphatase: Sthe_0734.
* Guanosine 3',5'-bis(diphosphate) <=> GDP. Guanosine 3',5'-bis(diphosphate) + H2O <=> GDP + Diphosphate (R00336, EC 3.1.7.2). Catalysed by GTP diphosphokinase / guanosine-3',5'-bis(diphosphate) 3'-diphosphatase: Sthe_0734.
* ITP => IDP. ITP + H2O <=> IDP + Orthophosphate (R00719, EC 3.6.1.73). Catalysed by inosine/xanthosine triphosphatase: Sthe_3363.
* IDP <=> ITP. ATP + IDP <=> ADP + ITP (R00722, EC 2.7.4.6). Catalysed by nucleoside-diphosphate kinase: Sthe_2335.
* ITP => IMP. ITP + H2O <=> IMP + Diphosphate (R00720, EC 3.6.1.66). Catalysed by XTP/dITP diphosphohydrolase: Sthe_1297.
* ADP-ribose => D-Ribose 5-phosphate. ADP-ribose + H2O <=> AMP + D-Ribose 5-phosphate (R01054, EC 3.6.1.13, 3.6.1.-). Catalysed by ADP-ribose diphosphatase: Sthe_1370, Sthe_2915.
* XTP => Xanthosine 5'-phosphate. XTP + H2O <=> Xanthosine 5'-phosphate + Diphosphate (R02720, EC 3.6.1.66). Catalysed by XTP/dITP diphosphohydrolase: Sthe_1297.
* dIDP <=> dITP. ATP + dIDP <=> ADP + dITP (R03530, EC 2.7.4.6). Catalysed by nucleoside-diphosphate kinase: Sthe_2335.
* dITP => 2'-Deoxyinosine 5'-phosphate. dITP + H2O <=> 2'-Deoxyinosine 5'-phosphate + Diphosphate (R03531, EC 3.6.1.66). Catalysed by XTP/dITP diphosphohydrolase: Sthe_1297.
* Adenylyl sulfate => P1,P4-Bis(5'-adenosyl)tetraphosphate. Adenylyl sulfate + ATP <=> Sulfate + P1,P4-Bis(5'-adenosyl)tetraphosphate (R01618, EC 2.7.7.53). Catalysed by ATP adenylyltransferase: Sthe_2742.

Name of this pathway: Purine metabolism - Sphaerobacter thermophilus
KEGG pathway sti00230
Class: Metabolism > Nucleotide metabolism

## Modules complete in this genome
* Adenine ribonucleotide biosynthesis, IMP => ADP,ATP (M00049)
* Guanine ribonucleotide biosynthesis, IMP => GDP,GTP (M00050)
* PRPP biosynthesis, ribose-5P => PRPP (M00005)
